Bacterial chemotaxis - Exiguobacterium aurantiacum
KEGG pathway eaur02030
Organism: Exiguobacterium aurantiacum (Prokaryotes > Bacteria > Bacilli > Exiguobacterium)
Derived from the reference map by orthology, which does not show that the pathway is active here.
Class: Cellular Processes > Cell motility

Interactions and regulation (reference wiring, genes placed by orthology):
Key: -> activation, -| inhibition, => induced expression, =| repressed expression, --- binding, -+- dissociation, ..> indirect effect, -/- lost interaction, ... state change.
NMQ00_09390 [cheA] -> NMQ00_09435 [cheY]; NMQ00_06810 [cheV] (phosphorylation)
NMQ00_09435 [cheY] ..> the complex of fliY + fliM + fliG
NMQ00_09435 [cheY] -+- NMQ00_09380 [cheC]
NMQ00_09380 [cheC] --- NMQ00_09375 [cheD]
NMQ00_09375 [cheD] -> NMQ00_00985 [mcp] group (NMQ00_00985 [mcp], NMQ00_02730 [mcp], NMQ00_02740 [mcp], NMQ00_03595 [mcp], NMQ00_04115 [mcp], NMQ00_04585 [mcp], NMQ00_10635 [mcp])
NMQ00_00985 [mcp] group -> the complex of NMQ00_09385 [cheW] + NMQ00_09390 [cheA]
the complex of fliY + fliM + fliG ..> the complex of motA + NMQ00_14360 [motB]
NMQ00_09080 [cheR] -> NMQ00_00985 [mcp] group (methylation, inhibition)
fliY -| NMQ00_09435 [cheY] (dephosphorylation)
D-Ribose -> rbsB/NMQ00_06240 [rbsB]

Genes:
NMQ00_00985: methyl-accepting chemotaxis protein [K03406]
NMQ00_02730: methyl-accepting chemotaxis protein [K03406]
NMQ00_02740: methyl-accepting chemotaxis protein [K03406]
NMQ00_03595: methyl-accepting chemotaxis protein [K03406]
NMQ00_04115: methyl-accepting chemotaxis protein [K03406]
NMQ00_04585: methyl-accepting chemotaxis protein [K03406]
NMQ00_10635: methyl-accepting chemotaxis protein [K03406]
rbsB (NMQ00_01390): ribose ABC transporter substrate-binding protein RbsB [K10439]
NMQ00_06240: sugar ABC transporter substrate-binding protein [K10439]
NMQ00_09390: chemotaxis protein CheA [K03407; EC 2.7.13.3]
NMQ00_09385: chemotaxis protein CheW [K03408]
NMQ00_09435: response regulator [K03413]
NMQ00_09380: chemotaxis protein CheC [K03410]
NMQ00_06810: chemotaxis protein [K03415]
NMQ00_09375: chemotaxis protein CheD [K03411; EC 3.5.1.44]
NMQ00_09080: protein-glutamate O-methyltransferase CheR [K00575; EC 2.1.1.80]
fliG (NMQ00_09495): flagellar motor switch protein FliG [K02410]
fliM (NMQ00_09445): flagellar motor switch protein FliM [K02416]
fliY (NMQ00_09440): flagellar motor switch phosphatase FliY [K02417]
motA (NMQ00_14355): flagellar motor stator protein MotA [K02556]
NMQ00_14360: OmpA family protein [K02557]
